# Mitophagy - animal - Oryzias latipes (Japanese medaka)
KEGG pathway ola04137
Organism: Oryzias latipes (Japanese medaka) (Eukaryotes > Animals > Fishes > other Teleostei)
The steps and any description are KEGG's general ones. This genome's genes are matched to them by orthology.
Class: Cellular Processes > Transport and catabolism

## Interactions and regulation (reference wiring, genes placed by orthology)
- Key: -> activation, -| inhibition, => induced expression, =| repressed expression, --- binding, -+- dissociation, ..> indirect effect, -/- lost interaction, ... state change.
- amfr -> the complex of uba52 group (uba52, rps27a, ubc, ubb) + mfn1b group (mfn1b, mfn1a, mfn2, rhot1a, rhot1b, rhot2, fkbp8, fkbp16, tomm70) (ubiquitination)
- smurf2/smurf1/101159489 [SMURF] -> the complex of uba52 group + mfn1b group (ubiquitination)
- traf2b/101155367 [TRAF2]/101167626 [TRAF2] -> the complex of uba52 group + mfn1b group (ubiquitination)
- marchf5/marchf5l -> the complex of uba52 group + mfn1b group (ubiquitination)
- ambra1b -> pink1; huwe1
- pink1 -> bcl2l1/101165300 [BCL2L1] (phosphorylation)
- bcl2l1/101165300 [BCL2L1] -| pgam5
- pgam5 -| fundc1/101173532 [FUNDC1] (dephosphorylation)
- fundc1/101173532 [FUNDC1] --- gabarapa group (gabarapa, gabarapl2, map1lc3cl, map1lc3a, map1lc3c, map1lc3b, zgc:92606, 101171396 [GABARAP])
- huwe1 -> the complex of uba52 group + mfn1b group (ubiquitination)
- the complex of pink1 + tomm40/si:dkey-71l1.1 + tomm70 -> siah1; arih1; becn1
- the complex of pink1 + tomm40/si:dkey-71l1.1 + tomm70 -> prkn (phosphorylation)
- arih1 -> the complex of uba52 group + mfn1b group (ubiquitination)
- siah1 -> the complex of uba52 group + mfn1b group (ubiquitination)
- prkn -> the complex of uba52 group + mfn1b group (ubiquitination)
- prkn -| mfn2
- mfn2 --- opa1
- mul3/mul2 -> the complex of uba52 group + mfn1b group (ubiquitination)
- tbk1 -> sqstm1/101165790 [SQSTM1]; calcoco2; optn (phosphorylation)
- calcoco2 --- gabarapa group
- sqstm1/101165790 [SQSTM1] --- gabarapa group
- optn --- gabarapa group
- usp8 -> prkn
- usp15 -| mfn1b group
- mfn1b group --- tax1bp1b/tax1bp1a; sqstm1/101165790 [SQSTM1]; calcoco2; optn; nbr1b/nbr1a
- tax1bp1b/tax1bp1a --- gabarapa group
- nbr1b/nbr1a --- gabarapa group
- usp30 -| mfn1b group
- csnk2a2b group (csnk2a2b, csnk2b, 101156432 [CSNK2A], 101163644 [CSNK2A], 101175345 [CSNK2B]) -| fundc1/101173532 [FUNDC1] (phosphorylation)
- src -| fundc1/101173532 [FUNDC1] (phosphorylation)
- ulk1b/ulk1a -> fundc1/101173532 [FUNDC1]; bnip4/101169126 [BNIP3]; bnip3lb/bnip3la (phosphorylation)
- bnip3lb/bnip3la --- gabarapa group
- bnip4/101169126 [BNIP3] --- gabarapa group
- eif2ak3 -> eif2s1b (phosphorylation)
- eif2s1b -> atf4b/atf4a
- atf4b/atf4a => prkn
- hrasa group (hrasa, kras, mrasa, rras2, rras, zgc:55558) -> hif1aa/hif1al/epas1a (indirect effect)
- hif1aa/hif1al/epas1a => bnip4/101169126 [BNIP3]; bnip3lb/bnip3la
- mapk9 group (mapk9, mapk8b, mapk8a, mapk10) -> june/jun (phosphorylation)
- e2f1 => bnip4/101169126 [BNIP3]
- rela =| bnip4/101169126 [BNIP3]
- bcl2l13 --- gabarapa group
- fkbp8/fkbp16 --- gabarapa group
- mul3/mul2 --- gabarapa group
- samm50/samm50l --- gabarapa group
- phb2b --- gabarapa group
- mtx3/mtx2/101163689 [MTX] --- gabarapa group
- sp1 => bnip3lb/bnip3la
- tp53 => bnip3lb/bnip3la
- rabgef1/101158703 [RABGEF1]/101174364 [RABGEF1] -> rab5ab/rab5aa/rab5c
- the complex of mon1a/mon1bb + ccz1 -> rab7a/101157689 [RAB7A]/101165549 [RAB7A]
- prkn -> mitfa/mitfb; tfeb; tfe3b/tfe3a (indirect effect)
- fis1 -> tbc1d15/tbc1d17/101174217 [TBC1D15]
- tbc1d15/tbc1d17/101174217 [TBC1D15] -> rab7a/101157689 [RAB7A]/101165549 [RAB7A]

## Genes
- hrasa (101165278): GTPase HRas [K02833]
- uba52 (101169681): ubiquitin-large subunit ribosomal protein L40e [K02927]
- rps27a (101164670): ubiquitin-small subunit ribosomal protein S27Ae [K02977]
- 101156432: casein kinase II subunit alpha [K03097; EC 2.7.11.1]
- 101163644: casein kinase II subunit alpha' isoform X2 [K03097; EC 2.7.11.1]
- csnk2a2b (101171988): casein kinase II subunit alpha' [K03097; EC 2.7.11.1]
- csnk2b (101155859): casein kinase II subunit beta [K03115]
- 101175345: casein kinase II subunit beta isoform X1 [K03115]
- 101155367: TNF receptor-associated factor 2 [K03173; EC 2.3.2.27]
- traf2b (101159764): TNF receptor-associated factor 2 [K03173; EC 2.3.2.27]
- 101167626: TNF receptor-associated factor 2 isoform X2 [K03173; EC 2.3.2.27]
- eif2s1b (101165190): translation initiation factor 2 subunit 1 [K03237]
- atf4b (101168714): cyclic AMP-dependent transcription factor ATF-4-like [K04374]
- atf4a (101172388): cyclic AMP-dependent transcription factor ATF-4 [K04374]
- mapk9 (101157952): mitogen-activated protein kinase 9 [K04440; EC 2.7.11.24]
- mapk8b (101158978): mitogen-activated protein kinase 8 isoform X1 [K04440; EC 2.7.11.24]
- mapk8a (101164997): mitogen-activated protein kinase 8 isoform X4 [K04440; EC 2.7.11.24]
- mapk10 (101168799): mitogen-activated protein kinase 10 isoform X1 [K04440; EC 2.7.11.24]
- june (101160956): transcription factor AP-1 [K04448]
- jun (101173011): transcription factor AP-1 [K04448]
- jun (101174822): transcription factor AP-1 [K04448]
- tp53 (100049321): cellular tumor antigen p53 [K04451]
- siah1 (101155925): E3 ubiquitin-protein ligase SIAH1 isoform X2 [K04506; EC 2.3.2.27]
- prkn (101170614): E3 ubiquitin-protein ligase parkin [K04556; EC 2.3.2.31]
- bcl2l1 (101159503): LOW QUALITY PROTEIN: bcl-2-like protein 1 [K04570]
- 101165300: bcl-2-like protein 1 isoform X1 [K04570]
- 101159489: E3 ubiquitin-protein ligase SMURF2 isoform X1 [K04678; EC 2.3.2.26]
- smurf2 (101160323): E3 ubiquitin-protein ligase SMURF2 [K04678; EC 2.3.2.26]
- smurf1 (101167123): E3 ubiquitin-protein ligase SMURF1 isoform X1 [K04678; EC 2.3.2.26]
- sp1 (101161549): transcription factor Sp1 [K04684]
- rela (101158728): putative transcription factor p65 homolog [K04735]
- tbk1 (101168192): serine/threonine-protein kinase TBK1 [K05410; EC 2.7.11.10]
- pink1 (101159103): serine/threonine-protein kinase PINK1, mitochondrial [K05688; EC 2.7.11.1]
- src (101164480): proto-oncogene tyrosine-protein kinase Src isoform X4 [K05704; EC 2.7.10.2]
- src (101173856): proto-oncogene tyrosine-protein kinase Src isoform X2 [K05704; EC 2.7.10.2]
- mfn2 (101170481): mitofusin-2 [K06030; EC 3.6.5.-]
- samm50 (101156081): outer membrane protein insertion porin family [K07277]
- samm50l (101164364): outer membrane protein insertion porin family [K07277]
- kras (100049322): GTPase KRas [K07827]
- zgc:55558 (101154954): GTPase HRas [K07827]
- rras2 (101162668): ras-related protein R-Ras2 [K07830]
- rras (101174431): ras-related protein R-Ras [K07830]
- mrasa (101159234): ras-related protein M-Ras [K07831]
- rhot1a (101170189): mitochondrial Rho GTPase 1-A isoform X4 [K07870; EC 3.6.5.-]
- rhot1b (101171386): mitochondrial Rho GTPase 1-A isoform X1 [K07870; EC 3.6.5.-]
- rhot2 (101162483): mitochondrial Rho GTPase 2 [K07871; EC 3.6.5.-]
- rab5ab (101157247): ras-related protein Rab-5A-like [K07887]
- rab5aa (101159835): ras-related protein Rab-5A isoform X2 [K07887]
- rab5c (101162840): ras-related protein Rab-5C [K07889]
- rab7a (101157360): ras-related protein Rab-7a [K07897; EC 3.6.5.2]
- 101157689: ras-related protein rab7 [K07897; EC 3.6.5.2]
- 101165549: ras-related protein rab7-like isoform X1 [K07897; EC 3.6.5.2]
- hif1aa (101158737): hypoxia-inducible factor 1-alpha isoform X1 [K08268]
- hif1al (101165163): hypoxia-inducible factor 1-alpha isoform X1 [K08268]
- epas1a (101168496): endothelial PAS domain-containing protein 1 isoform X1 [K08268]
- becn1 (100049387): beclin-1 [K08334]
- gabarapa (101158482): gamma-aminobutyric acid receptor-associated protein [K08341]
- gabarapl2 (101168456): gamma-aminobutyric acid receptor-associated protein-like 2 [K08341]
- zgc:92606 (101170049): gamma-aminobutyric acid receptor-associated protein-like 1 [K08341]
- 101171396: gamma-aminobutyric acid receptor-associated protein-like 2 [K08341]
- ubc (101167305): ubiquitin B/C [K08770]
- ubb (101172100): ubiquitin B/C [K08770]
- eif2ak3 (101171373): eukaryotic translation initiation factor 2-alpha kinase 3 precursor [K08860; EC 2.7.11.1]
- tfe3b (101166296): transcription factor E3 [K09105]
- tfe3a (101174799): transcription factor E3 isoform X1 [K09105]
- foxo3b (100301621): forkhead box protein O3 [K09408]
- foxo6b (101155614): forkhead box protein O6 [K09408]
- mitfa (101163732): microphthalmia-associated transcription factor-like [K09455]
- mitfb (101165733): microphthalmia-associated transcription factor isoform X1 [K09455]
- fkbp8 (101174655): peptidyl-prolyl cis-trans isomerase FKBP8 isoform X2 [K09574; EC 5.2.1.8]
- fkbp16 (105354225): peptidyl-prolyl cis-trans isomerase FKBP8-like isoform X1 [K09574; EC 5.2.1.8]
- map1lc3cl (101159112): microtubule-associated proteins 1A/1B light chain 3C [K10435]
- map1lc3a (101162037): microtubule-associated proteins 1A/1B light chain 3A [K10435]
- map1lc3c (101162187): microtubule-associated proteins 1A/1B light chain 3C [K10435]
- map1lc3b (105354249): microtubule-associated proteins 1A/1B light chain 3B [K10435]
- huwe1 (101170019): E3 ubiquitin-protein ligase HUWE1 [K10592; EC 2.3.2.26]
- amfr (101164292): E3 ubiquitin-protein ligase AMFR [K10636; EC 2.3.2.36]
- marchf5 (101157801): E3 ubiquitin-protein ligase MARCH5 [K10660; EC 2.3.2.27]
- marchf5l (101160425): E3 ubiquitin-protein ligase MARCH5 [K10660; EC 2.3.2.27]
- tomm40 (101162157): mitochondrial import receptor subunit TOM40 [K11518]
- si:dkey-71l1.1 (101170291): mitochondrial import receptor subunit TOM40 [K11518]
- usp8 (101172642): ubiquitin carboxyl-terminal hydrolase 8 [K11839; EC 3.4.19.12]
- usp30 (101166390): ubiquitin carboxyl-terminal hydrolase 30 isoform X1 [K11851; EC 3.4.19.12]
- arih1 (101164054): ariadne-1 [K11968; EC 2.3.2.31]
- vcp (101174924): transitional endoplasmic reticulum ATPase [K13525]
- 101165790: sequestosome-1-like [K14381]
- sqstm1 (101166287): sequestosome-1 isoform X1 [K14381]
- 101169126: BCL2/adenovirus E1B 19 kDa protein-interacting protein 3-like [K15464]
- bnip4 (101169726): BCL2/adenovirus E1B 19 kDa protein-interacting protein 3 [K15464]
- bnip3lb (101167221): BCL2/adenovirus E1B 19 kDa protein-interacting protein 3-like [K15465]
- bnip3la (101174197): BCL2/adenovirus E1B 19 kDa protein-interacting protein 3-like [K15465]
- bcl2l13 (101156083): Bcl-2-like protein 13 [K15485]
- tfeb (101158436): transcription factor EB isoform X3 [K15590]
- pgam5 (101155203): serine/threonine-protein phosphatase PGAM5 [K15637; EC 3.1.3.16]
- mul3 (101161999): mitochondrial ubiquitin ligase activator of nfkb 1-A [K15688; EC 2.3.2.27]
- mul2 (101167651): mitochondrial ubiquitin ligase activator of nfkb 1-A isoform X2 [K15688; EC 2.3.2.27]
- opa1 (101162830): optic atrophy protein 1 [K17079; EC 3.6.5.5]
- phb2b (101159337): prohibitin 2 [K17081]
- e2f1 (101159192): transcription factor E2F1 [K17454]
- tomm70 (101169351): mitochondrial import receptor subunit TOM70 [K17768]
- mtx3 (101155695): metaxin [K17776]
- 101163689: metaxin [K17776]
- mtx2 (101167474): metaxin [K17776]
- atg9a (100049388): autophagy-related protein 9A [K17907]
- atg9b (101175197): autophagy-related protein 9A isoform X1 [K17907]
- fis1 (101167992): mitochondrial fission 1 protein [K17969]
- ambra1b (101170429): activating molecule in BECN1-regulated autophagy protein 1 isoform X1 [K17985]
- fundc1 (101160366): FUN14 domain-containing protein 1 [K17986]
- 101173532: FUN14 domain-containing protein 1 isoform X4 [K17986]
- nbr1b (101155936): next to BRCA1 gene 1 protein isoform X1 [K17987]
- nbr1a (101173924): next to BRCA1 gene 1 protein isoform X1 [K17987]
- tbc1d17 (101163817): TBC1 domain family member 17 [K19945]
- optn (101162110): optineurin [K19946]
- 101158703: rab5 GDP/GTP exchange factor isoform X1 [K20131]
- rabgef1 (101168567): rab5 GDP/GTP exchange factor [K20131]
- 101174364: rab5 GDP/GTP exchange factor [K20131]
- tbc1d15 (101173461): TBC1 domain family member 15 [K20168]
- 101174217: TBC1 domain family member 15 [K20168]
- mon1a (101167201): vacuolar fusion protein MON1 homolog A [K20195]
- mon1bb (101170997): vacuolar fusion protein MON1 homolog B [K20195]
- usp15 (101156943): ubiquitin carboxyl-terminal hydrolase 15 isoform X1 [K21343; EC 3.4.19.12]
- tax1bp1b (101157804): tax1-binding protein 1 isoform X1 [K21347]
- tax1bp1a (101173317): tax1-binding protein 1 homolog A [K21347]
- calcoco2 (101164514): calcium-binding and coiled-coil domain-containing protein 2 isoform X2 [K21348]
- mfn1b (101158009): mitofusin-1 [K21356; EC 3.6.5.-]
- mfn1a (101171942): mitofusin-1 isoform X6 [K21356; EC 3.6.5.-]
- ulk1b (101155703): serine/threonine-protein kinase ULK1 isoform X1 [K21357; EC 2.7.11.1]
- ulk1a (101167046): serine/threonine-protein kinase ULK1 isoform X1 [K21357; EC 2.7.11.1]
- ccz1 (110017181): vacuolar fusion protein CCZ1 homolog isoform X1 [K27045]
